Path2Models BMID000000140487: Styrene degradation
Organism: Chlamydomonas reinhardtii
2 reactions and 2 genes.
The model assigns no subsystems; reactions are grouped by the KEGG pathway of their KEGG reaction, so a group may be only a fragment of its pathway. Arrows are two-way because the pipeline did not curate directions.

- H(+) + 4-maleylacetoacetate ⇌ homogentisate + dioxygen in the intracellular. Homogentisate:oxygen 1,2-oxidoreductase (decyclizing) (EC 1.13.11.5), encoded by CHLRE_02g091200v5 [CHLREDRAFT_76437].
- H2O + 4-fumarylacetoacetate(2-) ⇌ H(+) + acetoacetate + fumarate(2-) in the intracellular. 4-fumarylacetoacetate fumarylhydrolase (EC 3.7.1.2), encoded by CHLRE_17g732802v5 [CHLREDRAFT_122609].